# Cell cycle organisation > mitosis and meiosis > chromosome segregation > kinetochore proteins > NDC80 outer kinetochore complex > component NDC80

Organism: Helianthus annuus
Source: MapMan bin assignment (PLAZA 5.0)

Genes assigned to this bin (2):
- HanXRQChr03g0066541
- HanXRQChr03g0066191

Identifier: 13.3.2.3.2.1
Parent bin: Cell cycle organisation > mitosis and meiosis > chromosome segregation > kinetochore proteins > NDC80 outer kinetochore complex
